Protoporphyrin-IX biosynthesis in Aquisphaera giovannonii

Class: Porphyrin-containing compound metabolism. Proteins placed by automatic annotation (unreviewed entries).

Sub-pathway: 5-aminolevulinate from L-glutamyl-tRNA(Glu)
Step 1 of 2: glutamyl-tRNA reductase (EC 1.2.1.70). Genes: hemA (OJF2_02560, A0A5B9VVB6)
  (S)-4-amino-5-oxopentanoate + tRNA(Glu) + NADP(+) = L-glutamyl-tRNA(Glu) + NADPH + H(+) [RHEA:12344]
Step 2 of 2: glutamate-1-semialdehyde 2,1-aminomutase (EC 5.4.3.8). Genes: hemL (OJF2_46310, A0A5B9W7T3)
  (S)-4-amino-5-oxopentanoate = 5-aminolevulinate [RHEA:14265]

Sub-pathway: coproporphyrinogen-III from 5-aminolevulinate
Step 1 of 4: porphobilinogen synthase (EC 4.2.1.24). Genes: hemB (OJF2_46360, A0A5B9W5X2)
  2 5-aminolevulinate = porphobilinogen + 2 H2O + H(+) [RHEA:24064]
Step 4 of 4: uroporphyrinogen decarboxylase (EC 4.1.1.37). Genes: hemE (OJF2_21940, A0A5B9VZH1)
  uroporphyrinogen III + 4 H(+) = coproporphyrinogen III + 4 CO2 [RHEA:19865]
